A KEGG organism pathway
Organism: Sphingomonas suaedae (Prokaryotes > Bacteria > Alphaproteobacteria > Sphingomonas)
Projected from a reference pathway through KEGG orthologs, so not all of it need apply to this organism.

[Reactions]
- 5-Fluoromuconolactone => 2-Maleylacetate. 5-Fluoromuconolactone + H2O <=> 2-Maleylacetate + Hydrofluoric acid (R08120, EC 3.1.1.45). Catalysed by carboxymethylenebutenolidase: FPZ54_14545.
- 4-Fluoromuconolactone => 2-Maleylacetate. 4-Fluoromuconolactone + H2O <=> 2-Maleylacetate + Hydrofluoric acid (R08121, EC 3.1.1.45). Catalysed by carboxymethylenebutenolidase: FPZ54_14545.

The pathway described above: Fluorobenzoate degradation - Sphingomonas suaedae
KEGG pathway ssua00364
Class: Metabolism > Xenobiotics biodegradation and metabolism
